Regulon: Thecc1EG020700 targets
Species: Theobroma cacao
Database: PlantRegMap
Method: promoter scan with the factor's binding motif, no further support

Genes with the motif in their promoter (518):
Thecc1EG044968, Thecc1EG030017, Thecc1EG014186, Thecc1EG023665, Thecc1EG026620, Thecc1EG017944, Thecc1EG012960, Thecc1EG012181, Thecc1EG042450, Thecc1EG021915, Thecc1EG006292, Thecc1EG032580, Thecc1EG034692, Thecc1EG030882, Thecc1EG001196, Thecc1EG006027, Thecc1EG003129, Thecc1EG029981, Thecc1EG024637, Thecc1EG031051, Thecc1EG027013, Thecc1EG042556, Thecc1EG041625, Thecc1EG018991, Thecc1EG030317,
Thecc1EG011039, Thecc1EG037261, Thecc1EG002919, Thecc1EG034471, Thecc1EG019432, Thecc1EG008586, Thecc1EG037126, Thecc1EG040005, Thecc1EG029219, Thecc1EG024944, Thecc1EG030119, Thecc1EG037345, Thecc1EG008894, Thecc1EG005857, Thecc1EG011971, Thecc1EG035350, Thecc1EG000018, Thecc1EG010279, Thecc1EG045761, Thecc1EG007591, Thecc1EG020178, Thecc1EG020265, Thecc1EG038282, Thecc1EG005513, Thecc1EG013597,
Thecc1EG036902, Thecc1EG037675, Thecc1EG031677, Thecc1EG005939, Thecc1EG031228, Thecc1EG001066, Thecc1EG012327, Thecc1EG045378, Thecc1EG027300, Thecc1EG012815, Thecc1EG034191, Thecc1EG036860, Thecc1EG014380, Thecc1EG025072, Thecc1EG040115, Thecc1EG030642, Thecc1EG019016, Thecc1EG024174, Thecc1EG016330, Thecc1EG004349, Thecc1EG001164, Thecc1EG003777, Thecc1EG046081, Thecc1EG008213, Thecc1EG031526,
Thecc1EG002445, Thecc1EG005099, Thecc1EG003998, Thecc1EG005600, Thecc1EG035364, Thecc1EG004336, Thecc1EG000897, Thecc1EG020083, Thecc1EG021873, Thecc1EG017043, Thecc1EG029637, Thecc1EG000751, Thecc1EG044550, Thecc1EG043701, Thecc1EG043659, Thecc1EG034457, Thecc1EG006940, Thecc1EG017092, Thecc1EG031076, Thecc1EG024202, Thecc1EG015348, Thecc1EG025073, Thecc1EG028352, Thecc1EG020208, Thecc1EG041869,
Thecc1EG034528, Thecc1EG026627, Thecc1EG040251, Thecc1EG018563, Thecc1EG002848, Thecc1EG031896, Thecc1EG008825, Thecc1EG002740, Thecc1EG014692, Thecc1EG040416, Thecc1EG043360, Thecc1EG013401, Thecc1EG001935, Thecc1EG028697, Thecc1EG034691, Thecc1EG021237, Thecc1EG006964, Thecc1EG026107, Thecc1EG007573, Thecc1EG031675, Thecc1EG019390, Thecc1EG007410, Thecc1EG028409, Thecc1EG032475, Thecc1EG038499,
Thecc1EG017542, Thecc1EG029752, Thecc1EG041717, Thecc1EG037923, Thecc1EG041713, Thecc1EG015976, Thecc1EG009774, Thecc1EG018264, Thecc1EG010341, Thecc1EG030374, Thecc1EG043600, Thecc1EG014225, Thecc1EG035613, Thecc1EG028642, Thecc1EG040108, Thecc1EG005078, Thecc1EG011385, Thecc1EG046934, Thecc1EG029246, Thecc1EG028353, Thecc1EG007469, Thecc1EG020055, Thecc1EG014810, Thecc1EG014486, Thecc1EG010804,
Thecc1EG012527, Thecc1EG034536, Thecc1EG013953, Thecc1EG027766, Thecc1EG028478, Thecc1EG005068, Thecc1EG031359, Thecc1EG044162, Thecc1EG045018, Thecc1EG013143, Thecc1EG000289, Thecc1EG000476, Thecc1EG046330, Thecc1EG015416, Thecc1EG024680, Thecc1EG001515, Thecc1EG019762, Thecc1EG031288, Thecc1EG025818, Thecc1EG041684, Thecc1EG032594, Thecc1EG017468, Thecc1EG032298, Thecc1EG019017, Thecc1EG006941,
Thecc1EG013493, Thecc1EG030414, Thecc1EG046238, Thecc1EG015982, Thecc1EG029902, Thecc1EG005058, Thecc1EG030900, Thecc1EG024740, Thecc1EG017555, Thecc1EG040774, Thecc1EG022113, Thecc1EG038637, Thecc1EG037674, Thecc1EG018993, Thecc1EG043657, Thecc1EG009123, Thecc1EG030007, Thecc1EG033704, Thecc1EG031805, Thecc1EG042562, Thecc1EG005009, Thecc1EG032799, Thecc1EG031461, Thecc1EG032982, Thecc1EG022891,
Thecc1EG028575, Thecc1EG014924, Thecc1EG035363, Thecc1EG042385, Thecc1EG016199, Thecc1EG023669, Thecc1EG026751, Thecc1EG033898, Thecc1EG036196, Thecc1EG023348, Thecc1EG015252, Thecc1EG041712, Thecc1EG019841, Thecc1EG015010, Thecc1EG016550, Thecc1EG041801, Thecc1EG007408, Thecc1EG011060, Thecc1EG003712, Thecc1EG043135, Thecc1EG023347, Thecc1EG012268, Thecc1EG034917, Thecc1EG002578, Thecc1EG001909,
Thecc1EG031233, Thecc1EG027507, Thecc1EG001181, Thecc1EG016743, Thecc1EG036804, Thecc1EG034246, Thecc1EG046184, Thecc1EG004285, Thecc1EG030901, Thecc1EG040719, Thecc1EG012210, Thecc1EG014560, Thecc1EG000950, Thecc1EG002896, Thecc1EG007722, Thecc1EG037485, Thecc1EG029333, Thecc1EG015225, Thecc1EG027643, Thecc1EG037911, Thecc1EG037861, Thecc1EG016254, Thecc1EG031655, Thecc1EG017524, Thecc1EG007714,
Thecc1EG006359, Thecc1EG035981, Thecc1EG042802, Thecc1EG011431, Thecc1EG030874, Thecc1EG042451, Thecc1EG017766, Thecc1EG017806, Thecc1EG028738, Thecc1EG021655, Thecc1EG030875, Thecc1EG007823, Thecc1EG015119, Thecc1EG030793, Thecc1EG024904, Thecc1EG027217, Thecc1EG018989, Thecc1EG023835, Thecc1EG011600, Thecc1EG017930, Thecc1EG033835, Thecc1EG001238, Thecc1EG044903, Thecc1EG036038, Thecc1EG027505,
Thecc1EG047038, Thecc1EG005007, Thecc1EG016272, Thecc1EG021268, Thecc1EG017670, Thecc1EG023896, Thecc1EG015874, Thecc1EG003557, Thecc1EG018523, Thecc1EG027226, Thecc1EG004835, Thecc1EG044534, Thecc1EG041722, Thecc1EG006455, Thecc1EG025940, Thecc1EG040049, Thecc1EG038565, Thecc1EG000752, Thecc1EG021710, Thecc1EG042065, Thecc1EG041008, Thecc1EG000903, Thecc1EG017152, Thecc1EG041268, Thecc1EG017080,
Thecc1EG038923, Thecc1EG013400, Thecc1EG026479, Thecc1EG025770, Thecc1EG040863, Thecc1EG045117, Thecc1EG020976, Thecc1EG015723, Thecc1EG026604, Thecc1EG007683, Thecc1EG011372, Thecc1EG031831, Thecc1EG023339, Thecc1EG028132, Thecc1EG015567, Thecc1EG020610, Thecc1EG026769, Thecc1EG013286, Thecc1EG024635, Thecc1EG025164, Thecc1EG037439, Thecc1EG014485, Thecc1EG009784, Thecc1EG045019, Thecc1EG025025,
Thecc1EG010677, Thecc1EG013457, Thecc1EG039453, Thecc1EG028108, Thecc1EG032464, Thecc1EG024059, Thecc1EG021771, Thecc1EG007669, Thecc1EG016039, Thecc1EG041339, Thecc1EG021816, Thecc1EG030579, Thecc1EG005859, Thecc1EG042003, Thecc1EG019740, Thecc1EG004732, Thecc1EG024594, Thecc1EG044395, Thecc1EG015499, Thecc1EG037910, Thecc1EG017307, Thecc1EG042741, Thecc1EG005460, Thecc1EG028691, Thecc1EG034899,
Thecc1EG010340, Thecc1EG021639, Thecc1EG016815, Thecc1EG012927, Thecc1EG029213, Thecc1EG042478, Thecc1EG043119, Thecc1EG022122, Thecc1EG046171, Thecc1EG007702, Thecc1EG004107, Thecc1EG019937, Thecc1EG021961, Thecc1EG006897, Thecc1EG036337, Thecc1EG029479, Thecc1EG021037, Thecc1EG033375, Thecc1EG025587, Thecc1EG008119, Thecc1EG044295, Thecc1EG033878, Thecc1EG029341, Thecc1EG007348, Thecc1EG007486,
Thecc1EG041868, Thecc1EG023187, Thecc1EG031817, Thecc1EG047071, Thecc1EG041718, Thecc1EG000670, Thecc1EG016798, Thecc1EG042248, Thecc1EG007036, Thecc1EG009618, Thecc1EG034799, Thecc1EG004275, Thecc1EG014388, Thecc1EG028992, Thecc1EG011696, Thecc1EG029391, Thecc1EG028012, Thecc1EG024636, Thecc1EG025211, Thecc1EG000248, Thecc1EG021236, Thecc1EG038839, Thecc1EG000766, Thecc1EG007842, Thecc1EG035896,
Thecc1EG029345, Thecc1EG014603, Thecc1EG010982, Thecc1EG044164, Thecc1EG037260, Thecc1EG003217, Thecc1EG010757, Thecc1EG038186, Thecc1EG030243, Thecc1EG033600, Thecc1EG026188, Thecc1EG037308, Thecc1EG036040, Thecc1EG006448, Thecc1EG015253, Thecc1EG002597, Thecc1EG014873, Thecc1EG026287, Thecc1EG045547, Thecc1EG028188, Thecc1EG011079, Thecc1EG000681, Thecc1EG022427, Thecc1EG022786, Thecc1EG002441,
Thecc1EG043275, Thecc1EG011697, Thecc1EG028376, Thecc1EG034433, Thecc1EG039979, Thecc1EG018571, Thecc1EG029615, Thecc1EG012395, Thecc1EG022190, Thecc1EG037591, Thecc1EG016802, Thecc1EG030272, Thecc1EG005704, Thecc1EG005987, Thecc1EG012392, Thecc1EG018580, Thecc1EG019893, Thecc1EG020619, Thecc1EG014667, Thecc1EG046845, Thecc1EG004913, Thecc1EG003436, Thecc1EG029481, Thecc1EG034026, Thecc1EG021297,
Thecc1EG014390, Thecc1EG006812, Thecc1EG001228, Thecc1EG013779, Thecc1EG046859, Thecc1EG015196, Thecc1EG044639, Thecc1EG042900, Thecc1EG021383, Thecc1EG032020, Thecc1EG042121, Thecc1EG005011, Thecc1EG019649, Thecc1EG041007, Thecc1EG016759, Thecc1EG033747, Thecc1EG015325, Thecc1EG007426, Thecc1EG014761, Thecc1EG010402, Thecc1EG010481, Thecc1EG039426, Thecc1EG036278, Thecc1EG020128, Thecc1EG022421,
Thecc1EG021382, Thecc1EG018562, Thecc1EG043058, Thecc1EG007721, Thecc1EG015200, Thecc1EG038066, Thecc1EG041723, Thecc1EG030315, Thecc1EG046797, Thecc1EG013274, Thecc1EG034193, Thecc1EG033877, Thecc1EG019513, Thecc1EG043636, Thecc1EG003850, Thecc1EG026614, Thecc1EG044299, Thecc1EG011789, Thecc1EG033903, Thecc1EG018695, Thecc1EG016198, Thecc1EG002957, Thecc1EG040631, Thecc1EG030445, Thecc1EG015326,
Thecc1EG005468, Thecc1EG014929, Thecc1EG029451, Thecc1EG005796, Thecc1EG004584, Thecc1EG044345, Thecc1EG030154, Thecc1EG004881, Thecc1EG000921, Thecc1EG023008, Thecc1EG026651, Thecc1EG030890, Thecc1EG034061, Thecc1EG014391, Thecc1EG029672, Thecc1EG039297, Thecc1EG040241, Thecc1EG006628
